Glycerolipid metabolism in Zunongwangia profunda SM A87 SMA 87
Subsystem of EMBL GEMs Zunongwangia profunda SM A87 SMA 87, a genome-scale metabolic model of Zunongwangia profunda SM A87 SMA 87. It holds 3 reactions and 3 genes.
The model file names no subsystems; reactions are grouped by the subsystem or pathway that their identifiers have in BiGG, VMH, KEGG or MetaCyc, so a group may be only a fragment of its pathway.

1. Alcohol dehydrogenase  glycerol  NADP (ALCD19y), EC 1.1.1.72
   D-Glyceraldehyde + H+ + Nicotinamide adenine dinucleotide phosphate - reduced -> Glycerol + Nicotinamide adenine dinucleotide phosphate  (cytosol)
   Genes: WP_013071554.1

2. Dihydroxyacetone kinase (DHAK), EC 2.7.1.29
   ATP + Dihydroxyacetone -> ADP + Dihydroxyacetone phosphate + H+  (cytosol)
   Genes: WP_013073693.1

3. D-Glyceraldehyde dehydrogenase (GLYALDDr), EC 1.2.1.3
   D-Glyceraldehyde + H2O + Nicotinamide adenine dinucleotide -> (R)-Glycerate + 2 H+ + Nicotinamide adenine dinucleotide - reduced  (cytosol)
   Genes: WP_013073043.1

Genes: WP_013071554.1, WP_013073693.1, WP_013073043.1